EMBL GEMs Lacinutrix jangbogonensis PAMC 27137: Arginine and proline metabolism
Organism: Lacinutrix jangbogonensis PAMC 27137
9 reactions and 7 genes.
The model file names no subsystems; reactions are grouped by the subsystem or pathway that their identifiers have in BiGG, VMH, KEGG or MetaCyc, so a group may be only a fragment of its pathway.

reaction | equation | compartment | EC | gene rule | PMID
Acetylornithine transaminase | N2-Acetyl-L-ornithine + 2-Oxoglutarate ⇌ N-Acetyl-L-glutamate 5-semialdehyde + L-Glutamate | cytosol | 2.6.1.11 | WP_034057308.1 | -
Carbamoyl-phosphate synthase (glutamine-hydrolysing) | 2 ATP + L-Glutamine + H2O + Bicarbonate → 2 ADP + Carbamoyl phosphate + L-Glutamate + 2 H+ + Phosphate | cytosol | 6.3.5.5 | WP_034059441.1 or WP_034061859.1 or (WP_034059441.1 and WP_034061859.1) | -
Ornithine transaminase | 2-Oxoglutarate + Ornithine → L-Glutamate + L-Glutamate 5-semialdehyde | cytosol | 2.6.1.13 | WP_034057308.1 | -
Putrescine Transaminase | 2-Oxoglutarate + Putrescine → 4-Aminobutanal + L-Glutamate | cytosol | 2.6.1.82 | WP_034057308.1 | -
Aminobutyraldehyde dehydrogenase | 4-Aminobutanal + H2O + Nicotinamide adenine dinucleotide → 4-Aminobutanoate + 2 H+ + Nicotinamide adenine dinucleotide - reduced | cytosol | 1.2.1.3 | WP_034059145.1 | -
1-pyrroline-5-carboxylate dehydrogenase | 1-Pyrroline-5-carboxylate + 2 H2O + Nicotinamide adenine dinucleotide → L-Glutamate + H+ + Nicotinamide adenine dinucleotide - reduced | cytosol | 1.5.1.12 | WP_034058990.1 or WP_034061302.1 | -
Pyrroline-5-carboxylate reductase | 1-Pyrroline-5-carboxylate + 2 H+ + Nicotinamide adenine dinucleotide phosphate - reduced → Nicotinamide adenine dinucleotide phosphate + L-Proline | cytosol | 1.5.1.2 | WP_034062391.1 | -
Proline dehydrogenase | Flavin adenine dinucleotide oxidized + L-Proline → 1-Pyrroline-5-carboxylate + Flavin adenine dinucleotide reduced + H+ | cytosol | 1.5.99.8 | WP_034058990.1 | -
Pyrroline-5-carboxylate reductase(nadh) | 1-Pyrroline-5-carboxylate + 2 H+ + Nicotinamide adenine dinucleotide - reduced → Nicotinamide adenine dinucleotide + L-Proline | cytosol | 1.5.99.8 | WP_034062391.1 | -